Histidine metabolism in Parabacteroides merdae ERR1022364
Subsystem of AGORA2 Parabacteroides merdae ERR1022364, a genome-scale metabolic model of Parabacteroides merdae ERR1022364, version 2.01. It holds 13 reactions and 12 genes.
Reactions are grouped by the subsystem they have in other AGORA2 strains.

1. ATP phosphoribosyltransferase (ATPPRT), EC 2.4.2.17
   ATP + 5-Phospho-alpha-D-ribose 1-diphosphate → Diphosphate + 1-(5-Phosphoribosyl)-ATP  (cytoplasm)
   Genes: ERR1022364.contigs.RAST.CDS.1221

2. phosphoribosyl-ATP pyrophosphatase (PRATPP), EC 3.6.1.31
   H2O + 1-(5-Phosphoribosyl)-ATP → H+ + Diphosphate + 1-(5-Phosphoribosyl)-AMP  (cytoplasm)
   Genes: ERR1022364.contigs.RAST.CDS.1069 and ERR1022364.contigs.RAST.CDS.1069

3. phosphoribosyl-AMP cyclohydrolase (PRAMPC), EC 3.5.4.19
   H2O + 1-(5-Phosphoribosyl)-AMP → 1-(5-Phosphoribosyl)-5-[(5-phosphoribosylamino)methylideneamino]imidazole-4-carboxamide  (cytoplasm)
   Genes: ERR1022364.contigs.RAST.CDS.1069 and ERR1022364.contigs.RAST.CDS.1069

4. 1-(5-phosphoribosyl)-5-[(5-phosphoribosylamino)methylideneamino)imidazole-4-carboxamide isomerase (PRMICI), EC 5.3.1.16
   1-(5-Phosphoribosyl)-5-[(5-phosphoribosylamino)methylideneamino]imidazole-4-carboxamide ⇌ 5-[(5-phospho-1-deoxyribulos-1-ylamino)methylideneamino]-1-(5-phosphoribosyl)imidazole-4-carboxamide  (cytoplasm)
   Genes: ERR1022364.contigs.RAST.CDS.1067

5. Imidazole-glycerol-3-phosphate synthase (IG3PS), EC 2.4.2.-
   L-glutamine + 5-[(5-phospho-1-deoxyribulos-1-ylamino)methylideneamino]-1-(5-phosphoribosyl)imidazole-4-carboxamide → 5-Amino-1-(5-Phospho-D-ribosyl)imidazole-4-carboxamide + D-erythro-1-(Imidazol-4-yl)glycerol 3-phosphate + L-glutamate + H+  (cytoplasm)
   Genes: ERR1022364.contigs.RAST.CDS.1066 and ERR1022364.contigs.RAST.CDS.1068

6. imidazoleglycerol-phosphate dehydratase (IGPDH), EC 4.2.1.19
   D-erythro-1-(Imidazol-4-yl)glycerol 3-phosphate → H2O + 3-(Imidazol-4-yl)-2-oxopropyl phosphate  (cytoplasm)
   Genes: ERR1022364.contigs.RAST.CDS.1218

7. Histidinol-phosphate aminotransferase (EC 2.6.1.9) (HSTPTr)
   2-Oxoglutarate + L-Histidinol phosphate ⇌ L-glutamate + 3-(Imidazol-4-yl)-2-oxopropyl phosphate  (cytoplasm)
   Genes: ERR1022364.contigs.RAST.CDS.1219 and unknown gene

8. histidinol-phosphatase (HISTP), EC 3.1.3.15
   H2O + L-Histidinol phosphate → L-Histidinol + phosphate  (cytoplasm)
   Genes: ERR1022364.contigs.RAST.CDS.60 or ERR1022364.contigs.RAST.CDS.1218

9. L-histidinol:NAD+ oxidoreductase (HISTDOX)
   L-Histidinol + NAD+ ⇌ H+ + L-Histidinal + NADH  (cytoplasm)
   Genes: ERR1022364.contigs.RAST.CDS.1220

10. L-histidinal:NAD+ oxidoreductase (HISTLOX)
   H2O + L-Histidinal + NAD+ → 2 H+ + L-histidine + NADH  (cytoplasm)
   Genes: ERR1022364.contigs.RAST.CDS.1220

11. Histidase (HISD), EC 4.3.1.3
   L-histidine → Ammonium + Urocanate  (cytoplasm)
   Genes: ERR1022364.contigs.RAST.CDS.2002

12. Urocanase (URCN), EC 4.2.1.49
   H2O + Urocanate → 4-Imidazolone-5-propanoate  (cytoplasm)
   Genes: ERR1022364.contigs.RAST.CDS.1998

13. Imidazolonepropionase (IZPN), EC 3.5.2.7
   4-Imidazolone-5-propanoate + H2O → N-Formimidoyl-L-glutamate + H+  (cytoplasm)
   Genes: ERR1022364.contigs.RAST.CDS.2000